Pyridoxal 5'-phosphate salvage in Bradyrhizobium uaiense

Class: Cofactor metabolism. Proteins placed by automatic annotation (unreviewed entries).

Sub-pathway: pyridoxal 5'-phosphate from pyridoxine 5'-phosphate
Step 1 of 1: pyridoxal 5'-phosphate synthase (EC 1.4.3.5). Genes: pdxH (FNJ47_21870, A0A6P1BIU5)
  pyridoxine 5'-phosphate + O2 = pyridoxal 5'-phosphate + H2O2 [RHEA:15149]
  pyridoxamine 5'-phosphate + O2 + H2O = pyridoxal 5'-phosphate + H2O2 + NH4(+) [RHEA:15817]
